Aminoacyl-tRNA synthetases in Candidatus Melainabacteria bacterium

Genome GCA_016699165.1 (Other_Bacteria); 23 of 26 orthologous groups present.

- AlaS, Alanyl-tRNA synthetase (COG0013; EC 6.1.1.7): IPG59_03315 (QQR58540.1, 905 aa)
- AsnS, Aspartyl/asparaginyl-tRNA synthetase (COG0017; EC 6.1.1.22): IPG59_05240 (QQR58900.1, 430 aa), IPG59_18965 (QQR57046.1, 473 aa)
- ArgS, Arginyl-tRNA synthetase (COG0018; EC 6.1.1.19): IPG59_03295 (QQR58536.1, 586 aa)
- AspS, Aspartyl-tRNA synthetase (COG0173; EC 6.1.1.12): IPG59_10055 (QQR60194.1, 592 aa)
- CysS, Cysteinyl-tRNA synthetase (COG0215; EC 6.1.1.16): IPG59_10845 (QQR59949.1, 489 aa)
- GatA, Asp-tRNAAsn/Glu-tRNAGln amidotransferase A subunit or related amidase (COG0154; EC 6.3.5.7): IPG59_05680 (QQR58983.1, 507 aa), IPG59_10790 (QQR59939.1, 392 aa)
- GatB, Asp-tRNAAsn/Glu-tRNAGln amidotransferase B subunit (COG0064): IPG59_13945 (QQR56105.1, 486 aa)
- GatC, Asp-tRNAAsn/Glu-tRNAGln amidotransferase C subunit (COG0721): IPG59_00565 (QQR60116.1, 97 aa)
- GlyS, Glycyl-tRNA synthetase beta subunit (COG0751; EC 6.1.1.14): IPG59_03645 (QQR58603.1, 712 aa)
- GlyQ, Glycyl-tRNA synthetase alpha subunit (COG0752; EC 6.1.1.14): IPG59_15225 (QQR56350.1, 314 aa)
- HisS, Histidyl-tRNA synthetase (COG0124; EC 6.1.1.21): IPG59_13515 (QQR56024.1, 510 aa)
- IleS, Isoleucyl-tRNA synthetase (COG0060; EC 6.1.1.5): IPG59_02810 (QQR58445.1, 959 aa)
- LeuS, Leucyl-tRNA synthetase (COG0495; EC 6.1.1.4): IPG59_17320 (QQR56740.1, 868 aa)
- LysU, Lysyl-tRNA synthetase (class II) (COG1190; EC 6.1.1.6): IPG59_07730 (QQR59369.1, 500 aa)
- MetG, Methionyl-tRNA synthetase (COG0143; EC 6.1.1.10): IPG59_09390 (QQR59681.1, 531 aa)
- PheS, Phenylalanyl-tRNA synthetase alpha subunit (COG0016; EC 6.1.1.20): IPG59_16655 (QQR60245.1, 346 aa), IPG59_22660 (QQR57737.1, 368 aa)
- PheT, Phenylalanyl-tRNA synthetase beta subunit (COG0072; EC 6.1.1.20): IPG59_16650 (QQR56616.1, 830 aa)
- ProS, Prolyl-tRNA synthetase (COG0442; EC 6.1.1.15): IPG59_09890 (QQR59774.1, 575 aa), IPG59_12485 (QQR60212.1, 478 aa)
- SerS, Seryl-tRNA synthetase (COG0172; EC 6.1.1.11): IPG59_04210 (QQR58709.1, 429 aa)
- TrpS, Tryptophanyl-tRNA synthetase (COG0180; EC 6.1.1.2): IPG59_04755 (QQR60148.1, 339 aa)
- TyrS, Tyrosyl-tRNA synthetase (COG0162; EC 6.1.1.1): IPG59_17315 (QQR56739.1, 412 aa)
- ThrS, Threonyl-tRNA synthetase (COG0441; EC 6.1.1.3): IPG59_19515 (QQR57149.1, 655 aa)
- ValS, Valyl-tRNA synthetase (COG0525; EC 6.1.1.9): IPG59_21255 (QQR57477.1, 914 aa)
Not found in this genome: GRS1 (COG0423), LysS (COG1384), SepRS (COG2024)
